N(7)-methylguanine-tRNA biosynthesis in Silvimonas terrae

Class: tRNA modification. Proteins placed by automatic annotation (unreviewed entries).

Member: tRNA (guanine(46)-N(7))-methyltransferase (EC 2.1.1.33). Genes: trmB (HNQ50_003765, A0A840RLM6)
  guanosine(46) in tRNA + S-adenosyl-L-methionine = N(7)-methylguanosine(46) in tRNA + S-adenosyl-L-homocysteine [RHEA:42708]
